DUMP biosynthesis in Candidatus Enterovibrio altilux

Class: Pyrimidine metabolism. Proteins placed by automatic annotation (unreviewed entries).

Sub-pathway: dUMP from dCTP (dUTP route)
Step 2 of 2: dUTP diphosphatase (EC 3.6.1.23). Genes: dut (BTN50_0863, A0A291B8P1)
  dUTP + H2O = dUMP + diphosphate + H(+) [RHEA:10248]
